Organism: Sorghum bicolor
Source: MapMan bin assignment (PLAZA 5.0)

Phase (11):
LOC8060548, LOC8066294, LOC8079017, LOC8057349, LOC110431266, LOC8054887, LOC110434344, LOC110436319, LOC8069402, LOC8075790, LOC110431688

Phase (8):
- LOC110432544 (probable ribose-5-phosphate isomerase 3, chloroplastic)
- LOC110434038 (transaldolase)
- LOC8054783 (ribulose-phosphate 3-epimerase, cytoplasmic isoform)
- LOC8068395 (transketolase, chloroplastic)
- LOC8069074 (transketolase, chloroplastic)
- LOC8069304 (probable ribose-5-phosphate isomerase 1)
- LOC8072707 (transketolase, chloroplastic)
- LOC8085774 (transketolase, chloroplastic)

MapMan bin: Carbohydrate metabolism > oxidative pentose phosphate pathway
Identifier: 3.9
Parent bin: Carbohydrate metabolism
Child terms with annotated genes: Carbohydrate metabolism > oxidative pentose phosphate pathway > oxidative phase (11); Carbohydrate metabolism > oxidative pentose phosphate pathway > non-oxidative phase (8)
